Organism: Rattus norvegicus (translated from human by orthology)

Regulation collected from pathway and interaction resources:
- A0A8I6A6S0 acts on [this gene product] [HPRD, Lit-BM-17, PhosphoPoint, REACH, SPIKE; PMID 15232106, 10846177, 17145710]
- Cdk2 acts on [this gene product] [HINT, HPRD, Kinexus, PhosphoPoint, PhosphoSite, REACH, RLIMS-P, SIGNOR, Sparser, iPTMnet; PMID 10846177, 17927916, 27611229]
- Cdk1 (Cyclin-dependent kinase 1) activates [this gene product] [HPRD, Kinexus, PhosphoSite, SIGNOR, iPTMnet; PMID 10846177]
- Chek1 (Serine/threonine-protein kinase Chk1) activates [this gene product] [SIGNOR; PMID 20068082]
- Signalling regulators without a cited paper, each inhibits [this gene product]: A6K7T2 [Wang]
- A0A0G2JSI8 regulates transcription of [this gene product] [HTRIdb; PMID 20610535]
- E2f4 regulates transcription of [this gene product] [ENCODE-proximal, HOCOMOCO, HTRIdb, PAZAR, DoRothEA confidence C; PMID 17531812]
- Foxp3 regulates transcription of [this gene product] [HTRIdb; PMID 20554955]

Target: A6KPK3
Identifier: A6KPK3